A KEGG organism pathway
Organism: Aggregatibacter segnis (Prokaryotes > Bacteria > other Gammaproteobacteria > Aggregatibacter)
Genes are placed on KEGG's reference pathway by orthology. The organism may not use every step.

## Reactions
  Succinate <=> Fumarate. Quinone + Succinate <=> Hydroquinone + Fumarate (R02164, EC 1.3.5.1). Catalysed by succinate dehydrogenase flavoprotein subunit: frdA (NCTC10977_01004); succinate dehydrogenase iron-sulfur subunit: frdB (NCTC10977_01003); succinate dehydrogenase subunit C: frdC (NCTC10977_01002); succinate dehydrogenase subunit D: frdD (NCTC10977_01001).
  Pyruvate => Acetyl-CoA. Acetyl-CoA + Formate <=> CoA + Pyruvate (R00212, EC 2.3.1.54). Catalysed by formate C-acetyltransferase: pflB (NCTC10977_00028).
  Pyruvate => (S)-2-Acetolactate. (S)-2-Acetolactate + CO2 <=> 2 Pyruvate (R00226, EC 2.2.1.6). Catalysed by acetolactate synthase I/II/III large subunit: ilvG (NCTC10977_00691), ilvI (NCTC10977_01516); acetolactate synthase I/III small subunit: ilvH (NCTC10977_01517); acetolactate synthase II small subunit: ilvM (NCTC10977_00690).
  Glutaconyl-1-CoA => Crotonoyl-CoA. Glutaconyl-1-CoA <=> Crotonoyl-CoA + CO2 (R03028, EC 1.3.8.6, 7.2.4.5). Catalysed by carboxybiotin decarboxylase: oadB (NCTC10977_01471).

Name of this pathway: Butanoate metabolism - Aggregatibacter segnis
KEGG pathway aseg00650
Class: Metabolism > Carbohydrate metabolism
